Tetrahydrofolate biosynthesis in Ketogulonicigenium vulgare WSH-001

Class: Cofactor biosynthesis. Proteins placed by automatic annotation (unreviewed entries).

Sub-pathway: 7,8-dihydrofolate from 2-amino-4-hydroxy-6-hydroxymethyl-7,8-dihydropteridine diphosphate and 4-aminobenzoate
Step 2 of 2: tetrahydrofolate synthase (EC 6.3.2.17); dihydrofolate synthase (EC 6.3.2.12). Genes: folC (KVU_0043, F9Y7R6)
  (6S)-5,6,7,8-tetrahydrofolyl-(gamma-L-Glu)(n) + L-glutamate + ATP = (6S)-5,6,7,8-tetrahydrofolyl-(gamma-L-Glu)(n+1) + ADP + phosphate + H(+) [RHEA:10580]
  7,8-dihydropteroate + L-glutamate + ATP = 7,8-dihydrofolate + ADP + phosphate + H(+) [RHEA:23584]
  (6R)-5,10-methylenetetrahydrofolyl-(gamma-L-Glu)(n) + L-glutamate + ATP = (6R)-5,10-methylenetetrahydrofolyl-(gamma-L-Glu)(n+1) + ADP + phosphate + H(+) [RHEA:51912]
  10-formyltetrahydrofolyl-(gamma-L-Glu)(n) + L-glutamate + ATP = 10-formyltetrahydrofolyl-(gamma-L-Glu)(n+1) + ADP + phosphate + H(+) [RHEA:51904]
